(S)-allantoin degradation in Mycolicibacterium rutilum

Class: Nitrogen metabolism. Proteins placed by automatic annotation (unreviewed entries).

Sub-pathway: (S)-ureidoglycolate from allantoate (aminidohydrolase route)
Step 1 of 1: allantoicase (EC 3.5.3.4). Genes: alc (SAMN04489835_2307, A0A1H6JRS1)
  allantoate + H2O = (S)-ureidoglycolate + urea [RHEA:11016]
